Hydrogen sulfide biosynthesis in Ferrimonas lipolytica

Class: Sulfur metabolism. Proteins placed by automatic annotation (unreviewed entries).

Sub-pathway: sulfite from sulfate
Step 1 of 3: sulfate adenylyltransferase (EC 2.7.7.4). Genes: cysD (HER31_01765, A0A6H1U9L7), cysN (HER31_01770, A0A6H1UA86)
  sulfate + ATP + H(+) = adenosine 5'-phosphosulfate + diphosphate [RHEA:18133]
Step 2 of 3: adenylyl-sulfate kinase (EC 2.7.1.25). Genes: cysC (HER31_01780, A0A6H1UAX7)
  adenosine 5'-phosphosulfate + ATP = 3'-phosphoadenylyl sulfate + ADP + H(+) [RHEA:24152]
Step 3 of 3: phosphoadenylyl-sulfate reductase (thioredoxin) (EC 1.8.4.8). Genes: cysH (HER31_18630, A0A6H1UJD4)
  [thioredoxin]-disulfide + sulfite + adenosine 3',5'-bisphosphate + 2 H(+) = [thioredoxin]-dithiol + 3'-phosphoadenylyl sulfate [RHEA:11724]

Sub-pathway: hydrogen sulfide from sulfite (NADPH route)
Step 1 of 1: assimilatory sulfite reductase (NADPH) (EC 1.8.1.2). Genes: HER31_18620 (A0A6H1UI06), cysI (HER31_18625, A0A6H1UIT6)
  hydrogen sulfide + 3 NADP(+) + 3 H2O = sulfite + 3 NADPH + 4 H(+) [RHEA:13801]
